Pathway: Biotin metabolism - Microbulbifer aggregans
KEGG pathway micc00780
Organism: Microbulbifer aggregans (Prokaryotes > Bacteria > other Gammaproteobacteria > Microbulbifer)
Projected from a reference pathway through KEGG orthologs, so not all of it need apply to this organism.
Class: Metabolism > Metabolism of cofactors and vitamins

Biotin (vitamin H or vitamin B7) is the essential cofactor of biotin-dependent carboxylases, such as pyruvate carboxylase and acetyl-CoA carboxylase. Mammals cannot synthesize biotin, while in bacteria, fungi, and plants it is synthesized from pimelate thioester through different pathways. In E. coli and many organisms, pimelate thioester is derived from malonyl-ACP. The pathway starts with the methylation to malonyl-ACP methyl ester, followed by the fatty acid chain elongation cycle to form pimeloyl-ACP methyl ester, which is then demethylated to form pimeloyl-ACP. Pimeloyl-ACP is converted to biotin through the final four steps in the biotin bicyclic ring assembly, which are conserved among biotin-producing organisms. In B. subtilis, biotin is derived from pimeloyl-ACP formed by oxidative cleavage of long-chain acyl-ACPs. Some bacteria synthesize biotin from pimeloyl-CoA derived from pimelate. Biotin is covalently attached to biotin-dependent carboxylase by biotin protein ligase, also known as holocarboxylase synthase in mammals, to form an active holocarboxylase. After degradation of the biotinylated carboxylase into biocytin, it is further degraded by biotinidase to release free biotin, which is recycled in holocarboxylase synthesis. Biotin is catabolized by beta-oxidation of the valeric acid side chain or oxidation of sulfur in the heterocyclic ring.

Biotin biosynthesis, pimeloyl-ACP/CoA => biotin (module M00123, complete in this genome)
1. Pimeloyl-[acyl-carrier protein] => 8-Amino-7-oxononanoate. Pimeloyl-[acyl-carrier protein] + L-Alanine <=> 8-Amino-7-oxononanoate + Acyl-carrier protein + CO2 (R10124, EC 2.3.1.47). Catalysed by 8-amino-7-oxononanoate synthase: bioF (AUP74_01247).
2. New starting compound: Pimeloyl-CoA => 8-Amino-7-oxononanoate. Pimeloyl-CoA + L-Alanine <=> 8-Amino-7-oxononanoate + CoA + CO2 (R03210, EC 2.3.1.47). Catalysed by 8-amino-7-oxononanoate synthase: bioF.
3. 8-Amino-7-oxononanoate => 7,8-Diaminononanoate. S-Adenosyl-L-methionine + 8-Amino-7-oxononanoate <=> S-Adenosyl-4-methylthio-2-oxobutanoate + 7,8-Diaminononanoate (R03231, EC 2.6.1.62). Catalysed by adenosylmethionine---8-amino-7-oxononanoate aminotransferase: bioA (AUP74_01964).
4. 7,8-Diaminononanoate => Dethiobiotin. ATP + 7,8-Diaminononanoate + CO2 <=> ADP + Orthophosphate + Dethiobiotin (R03182, EC 6.3.3.3). Catalysed by dethiobiotin synthetase: bioD1 (AUP74_01250).
5. Dethiobiotin => Biotin. Dethiobiotin + Sulfur donor + 2 S-Adenosyl-L-methionine + 2 e- + 2 H+ <=> Biotin + 2 L-Methionine + 2 5'-Deoxyadenosine (R01078, EC 2.8.1.6). Catalysed by biotin synthase: bioB (AUP74_01246).

Pimeloyl-ACP biosynthesis, BioC-BioH pathway, malonyl-ACP => pimeloyl-ACP (module M00572, partly present)
1. Malonyl-[acyl-carrier protein] => Malonyl-[acp] methyl ester. S-Adenosyl-L-methionine + Malonyl-[acyl-carrier protein] <=> S-Adenosyl-L-homocysteine + Malonyl-[acp] methyl ester (R09543, EC 2.1.1.197). Catalysed by malonyl-CoA O-methyltransferase: bioC (AUP74_01248).
2. Malonyl-[acp] methyl ester => 3-Ketoglutaryl-[acp] methyl ester. Malonyl-[acp] methyl ester + Malonyl-[acyl-carrier protein] <=> 3-Ketoglutaryl-[acp] methyl ester + CO2 + Acyl-carrier protein (R10115, EC 2.3.1.179, 2.3.1.41). Catalysed by 3-oxoacyl-[acyl-carrier-protein] synthase I: fabB (AUP74_01415); 3-oxoacyl-[acyl-carrier-protein] synthase II: fabF (AUP74_02630).
3. 3-Ketoglutaryl-[acp] methyl ester => 3-Hydroxyglutaryl-[acp] methyl ester. 3-Ketoglutaryl-[acp] methyl ester + NADPH + H+ <=> 3-Hydroxyglutaryl-[acp] methyl ester + NADP+ (R10116, EC 1.1.1.100). Catalysed by 3-oxoacyl-[acyl-carrier protein] reductase: fabG_11 (AUP74_03311), fabG_4 (AUP74_01933), fabG_6 (AUP74_02632).
4. 3-Hydroxyglutaryl-[acp] methyl ester => Enoylglutaryl-[acp] methyl ester. 3-Hydroxyglutaryl-[acp] methyl ester <=> Enoylglutaryl-[acp] methyl ester + H2O (R10117, EC 4.2.1.59). Catalysed by 3-hydroxyacyl-[acyl-carrier-protein] dehydratase: fabZ (AUP74_03142).
5. Enoylglutaryl-[acp] methyl ester => Glutaryl-[acp] methyl ester. Reaction R10118. No gene is listed for this step.
6. Glutaryl-[acp] methyl ester => 3-Ketopimeloyl-[acp] methyl ester. Glutaryl-[acp] methyl ester + Malonyl-[acyl-carrier protein] <=> 3-Ketopimeloyl-[acp] methyl ester + CO2 + Acyl-carrier protein (R10119, EC 2.3.1.179, 2.3.1.41). Catalysed by 3-oxoacyl-[acyl-carrier-protein] synthase I: fabB; 3-oxoacyl-[acyl-carrier-protein] synthase II: fabF.
7. 3-Ketopimeloyl-[acp] methyl ester => 3-Hydroxypimeloyl-[acp] methyl ester. 3-Ketopimeloyl-[acp] methyl ester + NADPH + H+ <=> 3-Hydroxypimeloyl-[acp] methyl ester + NADP+ (R10120, EC 1.1.1.100). Catalysed by 3-oxoacyl-[acyl-carrier protein] reductase: fabG_11, fabG_4, fabG_6.
8. 3-Hydroxypimeloyl-[acp] methyl ester => Enoylpimeloyl-[acp] methyl ester. 3-Hydroxypimeloyl-[acp] methyl ester <=> Enoylpimeloyl-[acp] methyl ester + H2O (R10121, EC 4.2.1.59). Catalysed by 3-hydroxyacyl-[acyl-carrier-protein] dehydratase: fabZ.
9. Enoylpimeloyl-[acp] methyl ester => Pimeloyl-[acyl-carrier protein] methyl ester. Reaction R10122. No gene is listed for this step.
10. Pimeloyl-[acyl-carrier protein] methyl ester => Pimeloyl-[acyl-carrier protein]. Reaction R09725. No gene is listed for this step.

Further reactions
  8-Amino-7-(carboxyamino)nonanoate => Dethiobiotin. 8-Amino-7-(carboxyamino)nonanoate + ATP <=> Dethiobiotin + ADP + Orthophosphate (R12934, EC 6.3.3.3). Catalysed by dethiobiotin synthetase: bioD1.
  Biotin => Biotinyl-5'-AMP. ATP + Biotin <=> Diphosphate + Biotinyl-5'-AMP (R01074, EC 6.3.4.15). Catalysed by BirA family transcriptional regulator, biotin operon repressor / biotin---[acetyl-CoA-carboxylase] ligase: birA (AUP74_01355).
  Biotinyl-5'-AMP => Holo-[carboxylase]. Biotinyl-5'-AMP + Apo-[carboxylase] <=> AMP + Holo-[carboxylase] (R05145, EC 6.3.4.15). Catalysed by BirA family transcriptional regulator, biotin operon repressor / biotin---[acetyl-CoA-carboxylase] ligase: birA.

Modules complete in this genome
  Biotin biosynthesis, pimeloyl-ACP/CoA => biotin (M00123)
